A KEGG organism pathway
Organism: Halomonas aestuarii (Prokaryotes > Bacteria > other Gammaproteobacteria > Halomonas)
Genes are placed on KEGG's reference pathway by orthology. The organism may not use every step.

Reaction sequence 1
1) Pimeloyl-[acyl-carrier protein] => 8-Amino-7-oxononanoate. Pimeloyl-[acyl-carrier protein] + L-Alanine <=> 8-Amino-7-oxononanoate + Acyl-carrier protein + CO2 (R10124, EC 2.3.1.47). Catalysed by 8-amino-7-oxononanoate synthase: BOX17_13710.
2) New starting compound: Pimeloyl-CoA => 8-Amino-7-oxononanoate. Pimeloyl-CoA + L-Alanine <=> 8-Amino-7-oxononanoate + CoA + CO2 (R03210, EC 2.3.1.47). Catalysed by 8-amino-7-oxononanoate synthase: BOX17_13710.
3) 8-Amino-7-oxononanoate => 7,8-Diaminononanoate. S-Adenosyl-L-methionine + 8-Amino-7-oxononanoate <=> S-Adenosyl-4-methylthio-2-oxobutanoate + 7,8-Diaminononanoate (R03231, EC 2.6.1.62). Catalysed by adenosylmethionine---8-amino-7-oxononanoate aminotransferase: BOX17_13685.
4) 7,8-Diaminononanoate => Dethiobiotin. ATP + 7,8-Diaminononanoate + CO2 <=> ADP + Orthophosphate + Dethiobiotin (R03182, EC 6.3.3.3). Catalysed by dethiobiotin synthetase: BOX17_13695.
5) Dethiobiotin => Biotin. Dethiobiotin + Sulfur donor + 2 S-Adenosyl-L-methionine + 2 e- + 2 H+ <=> Biotin + 2 L-Methionine + 2 5'-Deoxyadenosine (R01078, EC 2.8.1.6). Catalysed by biotin synthase: BOX17_13715.

Reaction sequence 2 (genes listed for only part of it)
1) Malonyl-[acyl-carrier protein] => Malonyl-[acp] methyl ester. S-Adenosyl-L-methionine + Malonyl-[acyl-carrier protein] <=> S-Adenosyl-L-homocysteine + Malonyl-[acp] methyl ester (R09543, EC 2.1.1.197). Catalysed by malonyl-CoA O-methyltransferase: BOX17_13700.
2) Malonyl-[acp] methyl ester => 3-Ketoglutaryl-[acp] methyl ester. Malonyl-[acp] methyl ester + Malonyl-[acyl-carrier protein] <=> 3-Ketoglutaryl-[acp] methyl ester + CO2 + Acyl-carrier protein (R10115, EC 2.3.1.179, 2.3.1.41). Catalysed by 3-oxoacyl-[acyl-carrier-protein] synthase I: BOX17_09145; 3-oxoacyl-[acyl-carrier-protein] synthase II: BOX17_01535.
3) 3-Ketoglutaryl-[acp] methyl ester => 3-Hydroxyglutaryl-[acp] methyl ester. 3-Ketoglutaryl-[acp] methyl ester + NADPH + H+ <=> 3-Hydroxyglutaryl-[acp] methyl ester + NADP+ (R10116, EC 1.1.1.100). Catalysed by 3-oxoacyl-[acyl-carrier protein] reductase: BOX17_06905, fabG (BOX17_00550), fabG (BOX17_01545).
4) 3-Hydroxyglutaryl-[acp] methyl ester => Enoylglutaryl-[acp] methyl ester. 3-Hydroxyglutaryl-[acp] methyl ester <=> Enoylglutaryl-[acp] methyl ester + H2O (R10117, EC 4.2.1.59). Catalysed by 3-hydroxyacyl-[acyl-carrier-protein] dehydratase: BOX17_09995.
5) Enoylglutaryl-[acp] methyl ester => Glutaryl-[acp] methyl ester. Reaction R10118. No gene is listed for this step.
6) Glutaryl-[acp] methyl ester => 3-Ketopimeloyl-[acp] methyl ester. Glutaryl-[acp] methyl ester + Malonyl-[acyl-carrier protein] <=> 3-Ketopimeloyl-[acp] methyl ester + CO2 + Acyl-carrier protein (R10119, EC 2.3.1.179, 2.3.1.41). Catalysed by 3-oxoacyl-[acyl-carrier-protein] synthase I: BOX17_09145; 3-oxoacyl-[acyl-carrier-protein] synthase II: BOX17_01535.
7) 3-Ketopimeloyl-[acp] methyl ester => 3-Hydroxypimeloyl-[acp] methyl ester. 3-Ketopimeloyl-[acp] methyl ester + NADPH + H+ <=> 3-Hydroxypimeloyl-[acp] methyl ester + NADP+ (R10120, EC 1.1.1.100). Catalysed by 3-oxoacyl-[acyl-carrier protein] reductase: BOX17_06905, fabG.
8) 3-Hydroxypimeloyl-[acp] methyl ester => Enoylpimeloyl-[acp] methyl ester. 3-Hydroxypimeloyl-[acp] methyl ester <=> Enoylpimeloyl-[acp] methyl ester + H2O (R10121, EC 4.2.1.59). Catalysed by 3-hydroxyacyl-[acyl-carrier-protein] dehydratase: BOX17_09995.
9) Enoylpimeloyl-[acp] methyl ester => Pimeloyl-[acyl-carrier protein] methyl ester. Reaction R10122. No gene is listed for this step.
10) Pimeloyl-[acyl-carrier protein] methyl ester => Pimeloyl-[acyl-carrier protein]. Pimeloyl-[acyl-carrier protein] methyl ester + H2O <=> Pimeloyl-[acyl-carrier protein] + Methanol (R09725, EC 3.1.1.85). Catalysed by pimeloyl-[acyl-carrier protein] methyl ester esterase: BOX17_13705.

Further reactions
8-Amino-7-(carboxyamino)nonanoate => Dethiobiotin. 8-Amino-7-(carboxyamino)nonanoate + ATP <=> Dethiobiotin + ADP + Orthophosphate (R12934, EC 6.3.3.3). Catalysed by dethiobiotin synthetase: BOX17_13695.
Biotin => Biotinyl-5'-AMP. ATP + Biotin <=> Diphosphate + Biotinyl-5'-AMP (R01074, EC 6.3.4.15). Catalysed by BirA family transcriptional regulator, biotin operon repressor / biotin---[acetyl-CoA-carboxylase] ligase: BOX17_08895.
Biotinyl-5'-AMP => Holo-[carboxylase]. Biotinyl-5'-AMP + Apo-[carboxylase] <=> AMP + Holo-[carboxylase] (R05145, EC 6.3.4.15). Catalysed by BirA family transcriptional regulator, biotin operon repressor / biotin---[acetyl-CoA-carboxylase] ligase: BOX17_08895.

Name of this pathway: Biotin metabolism - Halomonas aestuarii
KEGG pathway hsi00780
Class: Metabolism > Metabolism of cofactors and vitamins

Modules complete in this genome
Biotin biosynthesis, pimeloyl-ACP/CoA => biotin (M00123)
